# RNA processing > organelle machinery > RNA homeostasis > plastidial mRNA stabilisation > ribonucleoprotein (CP33a)

Organism: Glycine max
Source: MapMan bin assignment (MapMan store resource 533)

Genes assigned to this bin (3):
- glyma.10g082600
- LOC100799014 (putative chloroplast RNA-binding protein 33)
- LOC100814852 (33 kDa ribonucleoprotein, chloroplastic)

Identifier: 16.6.3.3.3
Parent bin: RNA processing > organelle machinery > RNA homeostasis > plastidial mRNA stabilisation
